# Arginine and proline metabolism - Thermosulfurimonas marina
KEGG pathway tmai00330
Organism: Thermosulfurimonas marina (Prokaryotes > Bacteria > Thermodesulfobacteriota > Thermosulfurimonas)
Projected from a reference pathway through KEGG orthologs, so not all of it need apply to this organism.
Class: Metabolism > Amino acid metabolism

## Proline biosynthesis, glutamate => proline (module M00015, complete in this genome)
Step 1: L-Glutamate => L-Glutamyl 5-phosphate. ATP + L-Glutamate <=> ADP + L-Glutamyl 5-phosphate (R00239, EC 2.7.2.11). Catalysed by glutamate 5-kinase: proB (FVE67_05685).
Step 2: L-Glutamyl 5-phosphate => L-Glutamate 5-semialdehyde. L-Glutamate 5-semialdehyde + Orthophosphate + NADP+ <=> L-Glutamyl 5-phosphate + NADPH + H+ (R03313, EC 1.2.1.41). Catalysed by glutamate-5-semialdehyde dehydrogenase: FVE67_08180.
Step 3: L-Glutamate 5-semialdehyde <=> (S)-1-Pyrroline-5-carboxylate. L-Glutamate 5-semialdehyde <=> (S)-1-Pyrroline-5-carboxylate + H2O (R03314). Non-enzymatic.
Step 4: (S)-1-Pyrroline-5-carboxylate <=> L-Proline. L-Proline + NADP+ <=> (S)-1-Pyrroline-5-carboxylate + NADPH + H+ (R01251, EC 1.5.1.2). Catalysed by pyrroline-5-carboxylate reductase: proC (FVE67_04305).

## Polyamine biosynthesis, arginine => agmatine => putrescine => spermidine (module M00133, partly present)
Step 1: L-Arginine => Agmatine. Reaction R00566. No gene is listed for this step.
Step 2: Agmatine => Putrescine. Agmatine + H2O <=> Putrescine + Urea (R01157, EC 3.5.3.11). Catalysed by agmatinase: speB (FVE67_02015).
Step 3: New starting compound: S-Adenosyl-L-methionine => S-Adenosylmethioninamine. S-Adenosyl-L-methionine + H+ <=> S-Adenosylmethioninamine + CO2 (R00178, EC 4.1.1.50). Catalysed by S-adenosylmethionine decarboxylase: speD (FVE67_02010), speD (FVE67_05600).
Step 4: S-Adenosylmethioninamine + Putrescine => Spermidine. S-Adenosylmethioninamine + Putrescine <=> 5'-Methylthioadenosine + Spermidine (R01920, EC 2.5.1.16). Catalysed by spermidine synthase: FVE67_05605, FVE67_07290.

## Further reactions
  (S)-1-Pyrroline-5-carboxylate <=> L-Proline. L-Proline + NAD+ <=> (S)-1-Pyrroline-5-carboxylate + NADH + H+ (R01248, EC 1.5.1.2). Catalysed by pyrroline-5-carboxylate reductase: proC.
  N1-(3-Aminopropyl)agmatine => Urea + Spermidine. N1-(3-Aminopropyl)agmatine + H2O <=> Spermidine + Urea (R10347, EC 3.5.3.24). Catalysed by N1-aminopropylagmatine ureohydrolase: speB.
  Creatinine <=> Creatine. Creatinine + H2O <=> Creatine (R01884, EC 3.5.2.10). Catalysed by creatinine amidohydrolase: FVE67_01525.
  N-Methylhydantoin <=> N-Carbamoylsarcosine. ATP + N-Methylhydantoin + 2 H2O <=> ADP + Orthophosphate + N-Carbamoylsarcosine (R03187, EC 3.5.2.14). Catalysed by N-methylhydantoinase A: FVE67_05220; N-methylhydantoinase B: FVE67_07065.
  L-1-Pyrroline-3-hydroxy-5-carboxylate => Hydroxyproline. Hydroxyproline + NAD+ <=> L-1-Pyrroline-3-hydroxy-5-carboxylate + NADH + H+ (R03291, EC 1.5.1.2). Catalysed by pyrroline-5-carboxylate reductase: proC.
  L-1-Pyrroline-3-hydroxy-5-carboxylate => Hydroxyproline. Hydroxyproline + NADP+ <=> L-1-Pyrroline-3-hydroxy-5-carboxylate + NADPH + H+ (R03293, EC 1.5.1.2). Catalysed by pyrroline-5-carboxylate reductase: proC.
  L-erythro-4-Hydroxyglutamate => (4R)-4-Hydroxy-2-oxoglutarate. L-erythro-4-Hydroxyglutamate + 2-Oxoglutarate <=> (4R)-4-Hydroxy-2-oxoglutarate + L-Glutamate (R05052, EC 2.6.1.1). Catalysed by aspartate aminotransferase: FVE67_03960; aspartate aminotransferase: FVE67_08290.

## Modules complete in this genome
  Proline biosynthesis, glutamate => proline (M00015)
